EMBL GEMs Kriegella aquimaris DSM 19886: Glycine, serine, alanine, and threonine metabolism
Organism: Kriegella aquimaris DSM 19886
3 reactions and 2 genes.
The model file names no subsystems; reactions are grouped by the subsystem or pathway that their identifiers have in BiGG, VMH, KEGG or MetaCyc, so a group may be only a fragment of its pathway.

reaction | equation | compartment | EC | gene rule | PMID
GLYATi: Glycine C acetyltransferase  irreversible | L-2-Amino-3-oxobutanoate + CoA => Acetyl-CoA + Glycine | cytosol | 2.3.1.37 | WP_089886528.1 | -
THRA2i: L-allo-Threonine Aldolase | L-Allo-threonine => Acetaldehyde + Glycine | cytosol | 4.1.2.5 | WP_089885500.1 | -
THRAi: Threonine aldolase | L-Threonine => Acetaldehyde + Glycine | cytosol | 4.1.2.5 | WP_089885500.1 | -

Genes: WP_089886528.1, WP_089885500.1